Organism: Mus musculus (translated from human by orthology)

Regulation collected from pathway and interaction resources:
E2f1 (Transcription factor E2F1) activates [this gene product] [ACSN, SPIKE; PMID 14532106, 18319725]
E2f2 (Transcription factor E2F2) activates [this gene product] [ACSN, SPIKE; PMID 14532106, 18319725]
E2f3 activates [this gene product] [ACSN, SPIKE; PMID 14532106, 18319725]
E2f4 (Transcription factor E2F4) inhibits [this gene product] [ACSN, SPIKE; PMID 14532106, 18319725]
Foxp3 (Forkhead box protein P3) regulates transcription of [this gene product] [HTRIdb; PMID 20554955]
Pou5f1 (POU domain, class 5, transcription factor 1) induces transcription of [this gene product] [NTNU.Curated; PMID 18201968]
Binding partners, no direction known: Aebp2 [HINT, HPRD; PMID 15225548, 21078963, 29348366, 33479123, 33514705, 33961781, 37733873]; Bmi1 [HINT, InnateDB; PMID 23238014, 24457600]; Ddb1 [HINT, SPIKE; PMID 17041588, 23238014, 17145710]; Dnmt1 [HINT, HPRD, IntAct, SPIKE; PMID 16357870, 22094255, 17145710]; Dnmt3a [HPRD, SPIKE; PMID 16357870, 17145710]; Dnmt3b [HINT, HPRD, IntAct, SPIKE; PMID 16357870, 22094255, 17145710]; [this gene product] [HINT, HPRD, NetPath; PMID 10581039, 11124122, 12788942, 27121947, 27992714, 28072869, 28092155, 28135235, 28165227, 29904056, 31525019, 32631994, 33684441, 34077206, 34807608, 35352560, 36351927, 9742080, 20080539]; Ezh1 [BioGRID, HINT, HPRD, HuRI, IntAct, Lit-BM-17; PMID 9566901, 33514705, 33961781, 36351927, 9584197, 20211142, 19026780, 19026781, 27705803]; Ezh2 [BioGRID, HINT, HPRD, HuRI, InnateDB, IntAct, Lit-BM-17; PMID 16314526, 17937919, 15225548, 21078963, 21123648, 22094255, 22439931, 22897849, 23280602, 24457600, 26496610, 27121947, 27739677, 27992714, 28072869, 28092155, 28111304, 28135235, 29348366, 32631994, 33479123, 33961781, 34591612, 35352560, 37733873, 9584197, 9584199, 9742080, 10581039, 15536069, 11158321, 15385962, 15882624, 18285464, 18931660, 19026780, 19026781, 20075857, 21135039, 21190999, 23624935, 24320048, 27705803]; H3c1; H3c8; H3c10; H3c11 [BioGRID, HINT; PMID 17210640, 36351927]; H3c2; H3c3; H3c4; H3c6; H3c7; H3c13; H3c14; H3c15 [BioGRID, HINT; PMID 17210640, 36351927]; Hdac1 [HINT, HPRD, SPIKE; PMID 10581039, 11124122, 22439931, 17145710]; Hdac2 [HINT, HPRD, InnateDB, Lit-BM-17, SPIKE; PMID 10581039, 11124122, 24457600, 17145710]; Itga4 [HPRD, InnateDB; PMID 9765275]; Itgae [HPRD, InnateDB; PMID 9765275]; Itgb7 [HPRD, InnateDB, Lit-BM-17; PMID 9765275]; Ppp1r8 [HINT, HPRD; PMID 12788942, 17804093]; Rack1 [DIP, NetPath; PMID 20080539]; Rnf2 [HINT, InnateDB; PMID 23238014, 24457600]; Suz12 [HINT, IntAct; PMID 15225548, 20075857, 20543829, 21078963, 22439931, 23280602, 26496610, 27121947, 27122193, 27739677, 29211475, 29348366, 33479123, 33514705, 33961781, 35016035, 36351927, 37733873]; Tgs1 [HPRD, Lit-BM-17, SPIKE; PMID 12943661, 16713569]; Yy1 [HINT, HPRD, Lit-BM-17; PMID 11158321, 14610174]

Target: Eed
Identifier: Q921E6
Protein name: Polycomb protein EED